EMBL GEMs Xanthomonas maliensis M97: Reactions with no subsystem
Organism: Xanthomonas maliensis M97
18 reactions and 11 genes.

reaction | equation | compartment | EC | gene rule | PMID
4 carboxymuconolactone decarboxylase | 4-Carboxymuconolactone -> CO2 + H+ + 5-Oxo-4,5-dihydrofuran-2-acetate | cytosol | 4.1.1.44 | WP_022974515.1 | -
Cysteine lyase (nadph) | L-Cysteine + H+ + NADPH -> L-Alanine + Hydrogen sulfide + NADP+ | cytosol | - | WP_022973345.1 | -
Biomass reaction | 0.000215957 10-Formyltetrahydrofolate + 0.497466 L-Alanine + 0.000215957 S-Adenosyl-L-methionine + 0.286451 L-Arginine + 0.233442 L-Asparagine + 0.233442 L-Aspartate + 52.4155 ATP + 0.00504062 Calcium + 0.00504062 Chloride + 0.000557809 CoA + 9.68419e-05 Co2+ + 0.129292 CTP + 0.000686609 Cu2+ + 0.0886878 L-Cysteine + 0.0253397 DATP + 0.0261638 DCTP + 0.0261638 DGTP + 0.0253397 DTTP + 0.000215957 FAD + 0.00650293 Fe2+ + 0.00756142 Fe3+ + 0.254849 L-Glutamine + 0.254849 L-Glutamate + 0.59329 Glycine + 0.208303 GTP + 47.0666 H2O + 0.0917461 L-Histidine + 0.281354 L-Isoleucine + 0.189029 Potassium + 0.436303 L-Leucine + 0.332324 L-Lysine + 0.148832 L-Methionine + 0.00840103 Magnesium + 0.000215957 5,10-Methylenetetrahydrofolate + 0.000669178 Mn2+ + 9.68419e-05 Menaquinol 8 + 0.00177318 NAD+ + 0.000432883 NADP+ + 0.179414 L-Phenylalanine + 0.214074 L-Proline + 0.000215957 Pyridoxal 5'-phosphate + 0.000215957 Riboflavin + 0.208977 L-Serine + 0.004201 Sulfate + 0.000215957 5,6,7,8-Tetrahydrofolate + 0.000215957 Thiamine diphosphate + 0.245675 L-Threonine + 0.0550478 L-Tryptophan + 0.133541 L-Tyrosine + 0.0968419 Undecaprenyl-diphospho-N-acetylmuramoyl-(N-acetylglucosamine)-L-ala-D-glu-meso-2,6-diaminopimeloyl-D-ala-D-ala + 0.139553 UTP + 0.409798 L-Valine + 0.000330231 Zinc -> 52.2462 ADP + 52.2462 H+ + 52.242 Phosphate + 0.749462 Diphosphate | cytosol | - | - | -
3 hydroxyacyl CoA dehydratase  3 hydroxydodecanoyl CoA | (S)-3-Hydroxydodecanoyl-CoA <-> H2O + Trans Dodec 2 enoyl CoA | cytosol | - | WP_022973360.1 | -
Glutaredoxin reductase | Glutaredoxin (oxidized) + 2 Reduced glutathione -> Glutaredoxin (reduced) + Oxidized glutathione | cytosol | 1.8.4.2 | WP_022974239.1 or WP_022974514.1 | -
3 hydroxyacyl CoA dehydrogenase  acetoacetyl CoA | Acetoacetyl-CoA + H+ + NADH <-> NAD+ + S 3 Hydroxybutyryl CoA | cytosol | - | WP_022973084.1 | -
3 hydroxyacyl CoA dehydratase  3 hydroxybutanoyl CoA | S 3 Hydroxybutyryl CoA <-> Crotonoyl-CoA + H2O | cytosol | - | WP_022973360.1 | -
Acetohydroxy acid isomeroreductase | (S)-2-Acetolactate + H+ + NADPH -> (R)-2,3-Dihydroxy-3-methylbutanoate + NADP+ | cytosol | 1.1.1.86 | WP_022972143.1 | -
3-ketoacyl-CoA thiolase | 3-Oxohexanoyl-CoA + CoA -> Acetyl-CoA + Butanoyl-CoA | cytosol | 2.3.1.9 | WP_022973397.1 or WP_022973693.1 | -
Hydroxymethylglutaryl CoA synthase (ir) | Acetoacetyl-CoA + Acetyl-CoA + H2O -> CoA + H+ + Hydroxymethylglutaryl CoA | cytosol | 2.3.3.10 | - | -
3-ketoacyl-CoA thiolase | 3-Oxooctanoyl-CoA + CoA -> Acetyl-CoA + Hexanoyl-CoA (n-C6:0CoA) | cytosol | 2.3.1.9 | WP_022973693.1 | -
3-ketoacyl-CoA thiolase | 3-Oxodecanoyl-CoA + CoA -> Acetyl-CoA + Octanoyl-CoA (n-C8:0CoA) | cytosol | 2.3.1.9 | WP_022973693.1 | -
3-ketoacyl-CoA thiolase | 3-Oxododecanoyl-CoA + CoA -> Acetyl-CoA + Decanoyl-CoA (n-C10:0CoA) | cytosol | 2.3.1.9 | WP_022973693.1 | -
3-ketoacyl-CoA thiolase | 3-Oxotetradecanoyl-CoA + CoA -> Acetyl-CoA + Dodecanoyl-CoA (n-C12:0CoA) | cytosol | 2.3.1.9 | WP_022973693.1 | -
3-ketoacyl-CoA thiolase | 3-Oxohexadecanoyl-CoA + CoA -> Acetyl-CoA + Tetradecanoyl-CoA (n-C14:0CoA) | cytosol | 2.3.1.9 | WP_022973693.1 | -
Nicotinate phosphoribosyltransferase | Nicotinate D-ribonucleotide + Diphosphate <-> H+ + Nicotinate + 5-Phospho-alpha-D-ribose 1-diphosphate | cytosol | - | - | -
Succinyldiaminopimelate transaminase | L-Glutamate + N-Succinyl-2-L-amino-6-oxoheptanedioate -> 2-Oxoglutarate + N-Succinyl-LL-2,6-diaminoheptanedioate | cytosol | 2.6.1.17 | WP_022972669.1 | -
Xylose isomerase | D-Fructose -> D-Glucose | cytosol | 5.3.1.5 | WP_022971245.1 | -

Genes: WP_022974515.1, WP_022973345.1, WP_022973360.1, WP_022974239.1, WP_022974514.1, WP_022973084.1, WP_022972143.1, WP_022973397.1, WP_022973693.1, WP_022972669.1, WP_022971245.1